Monobactam biosynthesis - Qipengyuania gelatinilytica
KEGG pathway qge00261
Organism: Qipengyuania gelatinilytica (Prokaryotes > Bacteria > Alphaproteobacteria > Qipengyuania)
Projected from a reference pathway through KEGG orthologs, so not all of it need apply to this organism.
Class: Metabolism > Biosynthesis of other secondary metabolites

[Reactions]
- L-Aspartate => 4-Phospho-L-aspartate. ATP + L-Aspartate <=> ADP + 4-Phospho-L-aspartate (R00480, EC 2.7.2.4). Catalysed by aspartate kinase: K3136_06770.
- Sulfate => Adenylyl sulfate. ATP + Sulfate <=> Diphosphate + Adenylyl sulfate (R00529, EC 2.7.7.4). Catalysed by bifunctional enzyme CysN/CysC: cysN (K3136_12350); sulfate adenylyltransferase subunit 2: cysD (K3136_12345).
- Pyruvate + L-Aspartate 4-semialdehyde => (2S,4S)-4-Hydroxy-2,3,4,5-tetrahydrodipicolinate. L-Aspartate 4-semialdehyde + Pyruvate <=> (2S,4S)-4-Hydroxy-2,3,4,5-tetrahydrodipicolinate + H2O (R10147, EC 4.3.3.7). Catalysed by 4-hydroxy-tetrahydrodipicolinate synthase: dapA (K3136_02250).
- (2S,4S)-4-Hydroxy-2,3,4,5-tetrahydrodipicolinate => 2,3,4,5-Tetrahydrodipicolinate. 2,3,4,5-Tetrahydrodipicolinate + NAD+ + H2O <=> (2S,4S)-4-Hydroxy-2,3,4,5-tetrahydrodipicolinate + NADH + H+ (R04198, EC 1.17.1.8). Catalysed by 4-hydroxy-tetrahydrodipicolinate reductase: dapB (K3136_06375).
- (2S,4S)-4-Hydroxy-2,3,4,5-tetrahydrodipicolinate => 2,3,4,5-Tetrahydrodipicolinate. 2,3,4,5-Tetrahydrodipicolinate + NADP+ + H2O <=> (2S,4S)-4-Hydroxy-2,3,4,5-tetrahydrodipicolinate + NADPH + H+ (R04199, EC 1.17.1.8). Catalysed by 4-hydroxy-tetrahydrodipicolinate reductase: dapB.

[Other genes on the map]
- K3136_00390: aspartate-semialdehyde dehydrogenase [K00133; EC 1.2.1.11]
